Arginine and proline metabolism - Crenobacter cavernae
KEGG pathway ccah00330
Organism: Crenobacter cavernae (Prokaryotes > Bacteria > Betaproteobacteria > Crenobacter)
The steps and any description are KEGG's general ones. This genome's genes are matched to them by orthology.
Class: Metabolism > Amino acid metabolism

Arginine succinyltransferase pathway, arginine => glutamate (module M00879, complete in this genome):
Step 1: L-Arginine => N2-Succinyl-L-arginine. Succinyl-CoA + L-Arginine <=> CoA + N2-Succinyl-L-arginine (R00832, EC 2.3.1.109). Catalysed by arginine N-succinyltransferase: astA (DWG20_13820), aruF (DWG20_13825), astA (DWG20_01555), DWG20_01560.
Step 2: N2-Succinyl-L-arginine => N2-Succinyl-L-ornithine. N2-Succinyl-L-arginine + 2 H2O <=> N2-Succinyl-L-ornithine + CO2 + 2 Ammonia (R04189, EC 3.5.3.23). Catalysed by succinylarginine dihydrolase: astB (DWG20_13810).
Step 3: N2-Succinyl-L-ornithine => N-Succinyl-L-glutamate 5-semialdehyde. N2-Succinyl-L-ornithine + 2-Oxoglutarate <=> N-Succinyl-L-glutamate 5-semialdehyde + L-Glutamate (R04217, EC 2.6.1.81). Catalysed by succinylornithine aminotransferase: DWG20_13830, DWG20_01565.
Step 4: N-Succinyl-L-glutamate 5-semialdehyde => N-Succinyl-L-glutamate. N-Succinyl-L-glutamate 5-semialdehyde + NAD+ + H2O <=> N-Succinyl-L-glutamate + NADH + H+ (R05049, EC 1.2.1.71). Catalysed by succinylglutamic semialdehyde dehydrogenase: astD (DWG20_13815), astD (DWG20_01550).
Step 5: N-Succinyl-L-glutamate => L-Glutamate. N-Succinyl-L-glutamate + H2O <=> L-Glutamate + Succinate (R00411, EC 3.5.1.96). Catalysed by succinylglutamate desuccinylase: astE (DWG20_10690).

Polyamine biosynthesis, arginine => agmatine => putrescine => spermidine (module M00133, complete in this genome):
Step 1: L-Arginine => Agmatine. L-Arginine <=> Agmatine + CO2 (R00566, EC 4.1.1.19). Catalysed by arginine decarboxylase: DWG20_07825; arginine decarboxylase: speA (DWG20_10710).
Step 2: Agmatine => Putrescine. Agmatine + H2O <=> Putrescine + Urea (R01157, EC 3.5.3.11). Catalysed by agmatinase: DWG20_01520, speB (DWG20_06345), speB (DWG20_08630).
Step 3: New starting compound: S-Adenosyl-L-methionine => S-Adenosylmethioninamine. S-Adenosyl-L-methionine + H+ <=> S-Adenosylmethioninamine + CO2 (R00178, EC 4.1.1.50). Catalysed by S-adenosylmethionine decarboxylase: speD (DWG20_13945).
Step 4: S-Adenosylmethioninamine + Putrescine => Spermidine. S-Adenosylmethioninamine + Putrescine <=> 5'-Methylthioadenosine + Spermidine (R01920, EC 2.5.1.16). Catalysed by spermidine synthase: DWG20_13965, DWG20_03070.

Proline biosynthesis, glutamate => proline (module M00015, complete in this genome):
Step 1: L-Glutamate => L-Glutamyl 5-phosphate. ATP + L-Glutamate <=> ADP + L-Glutamyl 5-phosphate (R00239, EC 2.7.2.11). Catalysed by glutamate 5-kinase: DWG20_03685.
Step 2: L-Glutamyl 5-phosphate => L-Glutamate 5-semialdehyde. L-Glutamate 5-semialdehyde + Orthophosphate + NADP+ <=> L-Glutamyl 5-phosphate + NADPH + H+ (R03313, EC 1.2.1.41). Catalysed by glutamate-5-semialdehyde dehydrogenase: DWG20_04310.
Step 3: L-Glutamate 5-semialdehyde <=> (S)-1-Pyrroline-5-carboxylate. L-Glutamate 5-semialdehyde <=> (S)-1-Pyrroline-5-carboxylate + H2O (R03314). Non-enzymatic.
Step 4: (S)-1-Pyrroline-5-carboxylate <=> L-Proline. L-Proline + NADP+ <=> (S)-1-Pyrroline-5-carboxylate + NADPH + H+ (R01251, EC 1.5.1.2). Catalysed by pyrroline-5-carboxylate reductase: DWG20_05355.

Proline degradation, proline => glutamate (module M00970, complete in this genome):
Step 1: L-Proline => (S)-1-Pyrroline-5-carboxylate. L-Proline + Quinone <=> (S)-1-Pyrroline-5-carboxylate + Hydroquinone (R01253, EC 1.5.5.2). Catalysed by RHH-type transcriptional regulator, proline utilization regulon repressor / proline dehydrogenase / delta 1-pyrroline-5-carboxylate dehydrogenase: DWG20_14965.
Step 2: (S)-1-Pyrroline-5-carboxylate <=> L-Glutamate 5-semialdehyde. L-Glutamate 5-semialdehyde <=> (S)-1-Pyrroline-5-carboxylate + H2O (R03314). Non-enzymatic.
Step 3: L-Glutamate 5-semialdehyde => L-Glutamate. L-Glutamate 5-semialdehyde + NADP+ + H2O <=> L-Glutamate + NADPH + H+ (R13148, EC 1.2.1.88). Catalysed by RHH-type transcriptional regulator, proline utilization regulon repressor / proline dehydrogenase / delta 1-pyrroline-5-carboxylate dehydrogenase: DWG20_14965.

GABA biosynthesis, prokaryotes, putrescine => GABA (module M00136, partly present):
Step 1: Putrescine => gamma-L-Glutamylputrescine. Reaction R07414. No gene is listed for this step.
Step 2: gamma-L-Glutamylputrescine => gamma-Glutamyl-gamma-aminobutyraldehyde. gamma-L-Glutamylputrescine + H2O + Oxygen <=> gamma-Glutamyl-gamma-aminobutyraldehyde + Ammonia + Hydrogen peroxide (R07415, EC 1.4.3.-). Catalysed by gamma-glutamylputrescine oxidase: DWG20_07245.
Step 3: gamma-Glutamyl-gamma-aminobutyraldehyde => 4-(L-gamma-Glutamylamino)butanoate. gamma-Glutamyl-gamma-aminobutyraldehyde + NAD+ + H2O <=> 4-(L-gamma-Glutamylamino)butanoate + NADH + H+ (R07417, EC 1.2.1.99). Catalysed by 4-(gamma-glutamylamino)butanal dehydrogenase: DWG20_07195. Alternatively: gamma-Glutamyl-gamma-aminobutyraldehyde + NADP+ + H2O <=> 4-(L-gamma-Glutamylamino)butanoate + NADPH + H+ (R07418, EC 1.2.1.99). Catalysed by 4-(gamma-glutamylamino)butanal dehydrogenase: DWG20_07195.
Step 4: 4-(L-gamma-Glutamylamino)butanoate => 4-Aminobutanoate. Reaction R07419. No gene is listed for this step.

Further reactions:
N4-Acetylaminobutanal => 4-Acetamidobutanoate. N4-Acetylaminobutanal + NAD+ + H2O <=> 4-Acetamidobutanoate + NADH + H+ (R05050, EC 1.2.1.3). Catalysed by aldehyde dehydrogenase (NAD+): DWG20_01485.
(S)-1-Pyrroline-5-carboxylate <=> L-Proline. L-Proline + NAD+ <=> (S)-1-Pyrroline-5-carboxylate + NADH + H+ (R01248, EC 1.5.1.2). Catalysed by pyrroline-5-carboxylate reductase: DWG20_05355.
4-Guanidinobutanoate <=> 4-Aminobutanoate. 4-Guanidinobutanoate + H2O <=> 4-Aminobutanoate + Urea (R01990, EC 3.5.3.7). Catalysed by guanidinobutyrase: speB (DWG20_01490).
Agmatine => N-Carbamoylputrescine. Agmatine + H2O <=> N-Carbamoylputrescine + Ammonia (R01416, EC 3.5.3.12). Catalysed by agmatine deiminase: aguA (DWG20_14925).
N-Carbamoylputrescine => Putrescine. N-Carbamoylputrescine + H2O <=> Putrescine + CO2 + Ammonia (R01152, EC 3.5.1.53). Catalysed by N-carbamoylputrescine amidase: aguB (DWG20_14360).
4-Aminobutyraldehyde => 4-Aminobutanoate. 4-Aminobutyraldehyde + NADP+ + H2O <=> 4-Aminobutanoate + NADPH + H+ (R01986, EC 1.2.1.3). Catalysed by aldehyde dehydrogenase (NAD+): DWG20_01485.
4-Aminobutyraldehyde => 4-Aminobutanoate. 4-Aminobutyraldehyde + NAD+ + H2O <=> 4-Aminobutanoate + NADH + H+ (R02549, EC 1.2.1.19, 1.2.1.3). Catalysed by aldehyde dehydrogenase (NAD+): DWG20_01485; aminobutyraldehyde dehydrogenase: DWG20_09615.
Putrescine => 4-Aminobutyraldehyde. Putrescine + Pyruvate <=> 4-Aminobutyraldehyde + L-Alanine (R08714, EC 2.6.1.113). Catalysed by putrescine---pyruvate transaminase: DWG20_07220.
L-Glutamate 5-semialdehyde => L-Glutamate. L-Glutamate 5-semialdehyde + NAD+ + H2O <=> L-Glutamate + NADH + H+ (R00245, EC 1.2.1.88). Catalysed by RHH-type transcriptional regulator, proline utilization regulon repressor / proline dehydrogenase / delta 1-pyrroline-5-carboxylate dehydrogenase: DWG20_14965.
(S)-1-Pyrroline-5-carboxylate => L-Glutamate. (S)-1-Pyrroline-5-carboxylate + NAD+ + 2 H2O <=> L-Glutamate + NADH + H+ (R00707, EC 1.2.1.88). Catalysed by RHH-type transcriptional regulator, proline utilization regulon repressor / proline dehydrogenase / delta 1-pyrroline-5-carboxylate dehydrogenase: DWG20_14965.
L-1-Pyrroline-3-hydroxy-5-carboxylate => Hydroxyproline. Hydroxyproline + NAD+ <=> L-1-Pyrroline-3-hydroxy-5-carboxylate + NADH + H+ (R03291, EC 1.5.1.2). Catalysed by pyrroline-5-carboxylate reductase: DWG20_05355.
L-1-Pyrroline-3-hydroxy-5-carboxylate => Hydroxyproline. Hydroxyproline + NADP+ <=> L-1-Pyrroline-3-hydroxy-5-carboxylate + NADPH + H+ (R03293, EC 1.5.1.2). Catalysed by pyrroline-5-carboxylate reductase: DWG20_05355.
L-4-Hydroxyglutamate semialdehyde => L-erythro-4-Hydroxyglutamate. L-erythro-4-Hydroxyglutamate + NADH + H+ <=> L-4-Hydroxyglutamate semialdehyde + NAD+ + H2O (R05051, EC 1.2.1.88). Catalysed by RHH-type transcriptional regulator, proline utilization regulon repressor / proline dehydrogenase / delta 1-pyrroline-5-carboxylate dehydrogenase: DWG20_14965.
L-1-Pyrroline-3-hydroxy-5-carboxylate => L-erythro-4-Hydroxyglutamate. L-1-Pyrroline-3-hydroxy-5-carboxylate + NAD+ + 2 H2O <=> L-erythro-4-Hydroxyglutamate + NADH + H+ (R04444, EC 1.2.1.88). Catalysed by RHH-type transcriptional regulator, proline utilization regulon repressor / proline dehydrogenase / delta 1-pyrroline-5-carboxylate dehydrogenase: DWG20_14965.
L-1-Pyrroline-3-hydroxy-5-carboxylate => L-erythro-4-Hydroxyglutamate. L-1-Pyrroline-3-hydroxy-5-carboxylate + NADP+ + 2 H2O <=> L-erythro-4-Hydroxyglutamate + NADPH + H+ (R04445, EC 1.2.1.88). Catalysed by RHH-type transcriptional regulator, proline utilization regulon repressor / proline dehydrogenase / delta 1-pyrroline-5-carboxylate dehydrogenase: DWG20_14965.
Peptide => L-Proline. Peptide + H2O <=> L-Proline + Peptide (R00135, EC 3.4.11.5). Catalysed by proline iminopeptidase: pip (DWG20_06415).

Modules complete in this genome:
Polyamine biosynthesis, arginine => agmatine => putrescine => spermidine (M00133)
Proline biosynthesis, glutamate => proline (M00015)
Arginine succinyltransferase pathway, arginine => glutamate (M00879)
Proline degradation, proline => glutamate (M00970)
